Oxidative phosphorylation - Sulfurisphaera javensis
KEGG pathway sjv00190
Organism: Sulfurisphaera javensis (Prokaryotes > Archaea > Thermoproteota > Sulfurisphaera)
Projected from a reference pathway through KEGG orthologs, so not all of it need apply to this organism.
Class: Metabolism > Energy metabolism

[Reactions]
Succinate + Quinone => Fumarate + Hydroquinone. Quinone + Succinate <=> Hydroquinone + Fumarate (R02164, EC 1.3.5.1). Catalysed by succinate dehydrogenase flavoprotein subunit: SJAV_15060; succinate dehydrogenase iron-sulfur subunit: SJAV_15070, SJAV_25540; succinate dehydrogenase cytochrome b subunit: SJAV_15080, SJAV_25530; succinate dehydrogenase subunit D: SJAV_15090.
Ubiquinone + NADH + H+ => Ubiquinol + NAD+. Ubiquinone + NADH + H+ + 4 H+ <=> Ubiquinol + NAD+ + 4 H+ (R11945, EC 7.1.1.2). Catalysed by NADH-quinone oxidoreductase subunit A: ndhC (SJAV_05570); NADH-quinone oxidoreductase subunit B: nuoB (SJAV_25010); NADH-quinone oxidoreductase subunit C: SJAV_05580; NADH-quinone oxidoreductase subunit D: SJAV_05590; NADH-quinone oxidoreductase subunit H: nuoH (SJAV_05600); NADH-quinone oxidoreductase subunit I: nuoI (SJAV_05610); NADH-quinone oxidoreductase subunit J: SJAV_05620; NADH-quinone oxidoreductase subunit K: SJAV_05630; NADH-quinone oxidoreductase subunit N: nuoN (SJAV_05650); NADH-quinone oxidoreductase subunit L/M: SJAV_05640.

[Other genes on the map]
soxA_1 (SJAV_07390): proton pump complex quinol oxidase subunit SoxA [K24010; EC 7.1.1.4]
soxB_1 (SJAV_07400): proton pump complex quinol oxidase subunit SoxB [K24009; EC 7.1.1.4]
SJAV_07960: V/A-type H+/Na+-transporting ATPase subunit I [K02123]
SJAV_10660: cytochrome aa3-type oxidase subunit I/III [K24011; EC 7.1.1.4]
SJAV_10680: cytochrome aa3-600 menaquinol oxidase subunit II [K02826; EC 7.1.1.5]
SJAV_10970: cytochrome aa3-type oxidase subunit SoxD [K24007]
soxA_2 (SJAV_10990): proton pump complex quinol oxidase subunit SoxA [K24010; EC 7.1.1.4]
soxB_2 (SJAV_11000): proton pump complex quinol oxidase subunit SoxB [K24009; EC 7.1.1.4]
soxC (SJAV_11010): proton pump complex cytochrome B SoxC [K24008]
ppa (SJAV_15340): inorganic diphosphatase [K01507; EC 3.6.1.1]
SJAV_18440: H+-transporting ATPase [K01535; EC 7.1.2.1]
SJAV_24000: V/A-type H+/Na+-transporting ATPase subunit I [K02123]
SJAV_24010: V/A-type H+/Na+-transporting ATPase subunit F [K02122]
SJAV_24020: V/A-type H+/Na+-transporting ATPase subunit E [K02121]
SJAV_24030: V/A-type H+/Na+-transporting ATPase subunit A [K02117; EC 7.1.2.2, 7.2.2.1]
SJAV_24040: V/A-type H+/Na+-transporting ATPase subunit B [K02118]
SJAV_24050: V/A-type H+/Na+-transporting ATPase subunit D [K02120]
SJAV_24070: V/A-type H+/Na+-transporting ATPase subunit K [K02124]
cyoE (SJAV_24920): heme o synthase [K02257; EC 2.5.1.141]
cydA (SJAV_25480): cytochrome ubiquinol oxidase subunit I [K00425; EC 7.1.1.7]

[Compounds on the reference map, across all species]
H2O; ATP; NAD+; NADH; Oxygen; ADP; Orthophosphate; Diphosphate; Succinate; H+; Fumarate; Triphosphate

[Modules complete in this genome]
Succinate dehydrogenase, prokaryotes (M00149)
